Cell cycle organisation > mitosis and meiosis > meiotic recombination > DNA strand exchange > RPA presynaptic filament assembly factor complex > component RPA2
Secale cereale, MapMan bin assignment (PLAZA 5.0)

Identifier: 13.3.5.4.4.2
Parent bin: Cell cycle organisation > mitosis and meiosis > meiotic recombination > DNA strand exchange > RPA presynaptic filament assembly factor complex

Genes assigned to this bin (8):
- GWHGASIY006077
- GWHGASIY006551
- GWHGASIY016687
- GWHGASIY017635
- GWHGASIY017652
- GWHGASIY032246
- GWHGASIY040764
- GWHGASIY042703
